DTTP biosynthesis in Hydrogenophaga crocea

Class: Pyrimidine metabolism. Proteins placed by automatic annotation (unreviewed entries).

Member: thymidylate synthase (EC 2.1.1.45). Genes: thyA (G9Q37_04005, A0A6G8IDT2)
  dUMP + (6R)-5,10-methylene-5,6,7,8-tetrahydrofolate = 7,8-dihydrofolate + dTMP [RHEA:12104]
